Organism: Nitrospira defluvii. Proteins placed by automatic annotation (unreviewed entries).

Sub-pathway: 7,8-diaminononanoate from 8-amino-7-oxononanoate (SAM route)
Step 1 of 1: adenosylmethionine--8-amino-7-oxononanoate transaminase (EC 2.6.1.62). Genes: bioA (NIDE2550, D8PG72)
  (8S)-8-amino-7-oxononanoate + S-adenosyl-L-methionine = S-adenosyl-4-methylsulfanyl-2-oxobutanoate + (7R,8S)-7,8-diammoniononanoate [RHEA:16861]

Sub-pathway: biotin from 7,8-diaminononanoate
Step 1 of 2: dethiobiotin synthase (EC 6.3.3.3). Genes: bioD (NIDE2471, D8PFZ4)
  (7R,8S)-7,8-diammoniononanoate + CO2 + ATP = (4R,5S)-dethiobiotin + ADP + phosphate + 3 H(+) [RHEA:15805]
Step 2 of 2: biotin synthase (EC 2.8.1.6). Genes: bioB (NIDE1095, D8PC95)
  (4R,5S)-dethiobiotin + (sulfur carrier)-SH + 2 reduced [2Fe-2S]-[ferredoxin] + 2 S-adenosyl-L-methionine = (sulfur carrier)-H + biotin + 2 5'-deoxyadenosine + 2 L-methionine + 2 oxidized [2Fe-2S]-[ferredoxin] [RHEA:22060]

Not placed at a step:
Member: 8-amino-7-oxononanoate synthase (EC 2.3.1.47). Genes: bioF (NIDE3447, D8PIP6)
  6-carboxyhexanoyl-[ACP] + L-alanine + H(+) = (8S)-8-amino-7-oxononanoate + holo-[ACP] + CO2 [RHEA:42288]

Pathway: biotin biosynthesis (cofactor biosynthesis) in Nitrospira defluvii.
